Organism: Brassica oleracea
Source: MapMan bin assignment (PLAZA 5.0)

Recombinase (1):
BolC1t04092H

DMC1-recruitment protein (2):
BolC3t12595H BolC6t36909H

RAD51c-XRCC3 accessory DSB repair heterodimer (1):
BolC3t13941H

RPA presynaptic filament assembly factor complex (9):
BolC1t01228H, BolC1t05863H, BolC2t10676H, BolC3t12936H, BolC4t26964H, BolC7t41345H, BolC7t45528H, BolC9t53717H, BolC9t55651H

HOP2-MND1 presynaptic filament stabilization complex (4):
BolC5t29750H BolC8t47800H BolC7t46152H BolC5t29739H

MapMan bin: Cell cycle organisation > mitosis and meiosis > meiotic recombination > DNA strand exchange
Identifier: 13.3.5.4
Parent bin: Cell cycle organisation > mitosis and meiosis > meiotic recombination
Child terms with annotated genes: Cell cycle organisation > mitosis and meiosis > meiotic recombination > DNA strand exchange > recombinase (DMC1) (1); Cell cycle organisation > mitosis and meiosis > meiotic recombination > DNA strand exchange > DMC1-recruitment protein (BRCA2) (2); Cell cycle organisation > mitosis and meiosis > meiotic recombination > DNA strand exchange > RAD51c-XRCC3 accessory DSB repair heterodimer (1); Cell cycle organisation > mitosis and meiosis > meiotic recombination > DNA strand exchange > RPA presynaptic filament assembly factor complex (9); Cell cycle organisation > mitosis and meiosis > meiotic recombination > DNA strand exchange > HOP2-MND1 presynaptic filament stabilization complex (4)
